A KEGG organism pathway
Organism: Macrobrachium rosenbergii (giant freshwater prawn) (Eukaryotes > Animals > other Arthropods > Crustaceans)
Projected from a reference pathway through KEGG orthologs, so not all of it need apply to this organism.
Only part of this genome's gene assignments is listed here.

Interactions and regulation (reference wiring, genes placed by orthology):
  rad50 binds mre11.
  136847512 [BRIP1] binds mus101.
  136837568 [BABAM] binds 136853026 [BRE] and 136846165 [BRCC3].
  136837568 [BABAM] is linked to 136850619 [UIMC1] (relation type not given).

Genes:
  PNPase (136849851): (RefSeq) polyribonucleotide nucleotidyltransferase 1, mitochondrial [K00962; EC 2.7.7.8]
  Cdk1 (136845182): (RefSeq) cyclin-dependent kinase 1 [K02087; EC 2.7.11.22, 2.7.11.23]
  136831554: cyclin-dependent kinase 2-like isoform X1 [K02206; EC 2.7.11.22]
  Mcm5 (136853705): (RefSeq) DNA replication licensing factor Mcm5 [K02209; EC 5.6.2.3]
  Mcm7 (136841015): (RefSeq) DNA replication licensing factor mcm7 [K02210; EC 5.6.2.3]
  136853549: LOW QUALITY PROTEIN: DNA replication licensing factor MCM4-like [K02212; EC 5.6.2.3]
  grp (136855903): (RefSeq) serine\/threonine-protein kinase grp [K02216; EC 2.7.11.1]
  PolD1 (136828756): (RefSeq) DNA polymerase delta catalytic subunit [K02327; EC 2.7.7.7]
  136835125: LOW QUALITY PROTEIN: DNA polymerase delta catalytic subunit-like [K02327; EC 2.7.7.7]
  136850363: LOW QUALITY PROTEIN: DNA polymerase delta catalytic subunit-like [K02327; EC 2.7.7.7]
  Mcm2 (136829255): (RefSeq) DNA replication licensing factor mcm2 isoform X1 [K02540; EC 5.6.2.3]
  Mcm3 (136851615): (RefSeq) zygotic DNA replication licensing factor mcm3 [K02541; EC 5.6.2.3]
  Mcm6 (136853541): (RefSeq) zygotic DNA replication licensing factor mcm6 [K02542; EC 5.6.2.3]
  Rad1 (136840788): (RefSeq) cell cycle checkpoint protein RAD1 [K02830; EC 3.1.11.2]
  mtSSB (136840789): single-strand DNA-binding protein [K03111]
  Top3alpha (136833750): (RefSeq) DNA topoisomerase 3-alpha [K03165; EC 5.6.2.1]
  Top3beta (136842609): (RefSeq) LOW QUALITY PROTEIN: DNA topoisomerase 3-beta-1 [K03165; EC 5.6.2.1]
  136840149: DNA polymerase delta subunit 3 [K03504]
  spn-A (136844476): DNA repair protein RAD51 [K04482]
  tefu (136847171): (RefSeq) serine-protein kinase ATM isoform X1 [K04728; EC 2.7.11.1]
  136841751: LOW QUALITY PROTEIN: serine\/threonine-protein kinase Chk2-like [K06641; EC 2.7.11.1]
  Rad17 (136835072): cell cycle checkpoint protein [K06662]
  RpA-70 (136841661): replication factor A1 [K07466]
  Mlh1 (136840135): DNA mismatch repair protein MLH1 [K08734]
  Msh6 (136852461): DNA mismatch repair protein MSH6 [K08737]
  mus81 (136847238): crossover junction endonuclease MUS81 [K08991; EC 3.1.22.-]
  ben (136856594): (RefSeq) ubiquitin-conjugating enzyme E2 N [K10580; EC 2.3.2.23]
  136834905: LOW QUALITY PROTEIN: E3 ubiquitin-protein ligase HERC2-like [K10595; EC 2.3.2.26]
  136852986: uncharacterized protein isoform X1 [K10627; EC 2.3.2.27]
  136832553: E3 ubiquitin-protein ligase RNF8-like isoform X1 [K10667; EC 2.3.2.27]
  136826614: BRCA1-associated RING domain protein 1 [K10683]
  Uev1A (136837562): ubiquitin-conjugating enzyme E2 variant [K10704]
  mus101 (136833172): topoisomerase (DNA) II binding protein 1 [K10728]
  RecQ4 (136826760): (RefSeq) uncharacterized protein RecQ4 [K10730; EC 5.6.2.4]
  RPA2 (136847630): replication factor A2 [K10739]
  RPA3 (136843699): replication factor A3 [K10740]
  Dna2 (136847333): (RefSeq) DNA replication ATP-dependent helicase\/nuclease DNA2 isoform X1 [K10742; EC 5.6.2.3, 3.1.-.-]
  tos (136828271): exonuclease 1 [K10746; EC 3.1.-.-]
  136843194: LOW QUALITY PROTEIN: DNA ligase 1-like [K10747; EC 6.5.1.1, 6.5.1.6, 6.5.1.7]
  mre11 (136853525): double-strand break repair protein MRE11 [K10865]
  rad50 (136832272): DNA repair protein RAD50 [K10866; EC 3.6.-.-]
  136849395: RAD51-like protein 3 [K10871]
  136847074: DNA repair and recombination protein RAD52 [K10873]
  okr (136834850): DNA repair and recombination protein RAD54 and RAD54-like protein [K10875; EC 5.6.2.-]
  136828169: DNA repair and recombination protein RAD54B [K10877; EC 5.6.2.-]
  136826925: DNA-repair protein XRCC2 [K10879]
  136825781: DNA-repair protein XRCC3 [K10880]
  136852524: LOW QUALITY PROTEIN: ATP-dependent DNA helicase RecQ-like [K10900; EC 5.6.2.4]
  136831209: recQ-like DNA helicase blm-1 [K10901; EC 5.6.2.4]
  Hus1-like (136838634): HUS1 checkpoint protein [K10903]
  Rad9 (136826854): (RefSeq) cell cycle checkpoint control protein RAD9A isoform X1 [K10994; EC 3.1.11.2]
  136852653: LOW QUALITY PROTEIN: regulator of telomere elongation helicase 1 homolog [K11136; EC 5.6.2.3]
  pds5 (136849848): sister chromatid cohesion protein PDS5 [K11267]
  136839199: histone H1-delta-like [K11275]
  136845857: histone H1-delta-like [K11275]
  136846165: BRCA1/BRCA2-containing complex subunit 3 [K11864; EC 3.4.19.-]
  136853026: BRCA1-A complex subunit BRE [K12173]
  slx1 (136829512): structure-specific endonuclease subunit SLX1 [K15078; EC 3.6.1.-]
  Pif1 (136826067): (RefSeq) ATP-dependent DNA helicase PIF1 [K15255; EC 5.6.2.3]
  136847512: Fanconi anemia group J protein homolog isoform X1 [K15362; EC 5.6.2.3]
  136842508: RecQ-mediated genome instability protein 2 [K15365]
  136850619: BRCA1-A complex subunit RAP80 [K20775]
  136837568: BRISC and BRCA1-A complex member 1 [K20776]
  136831108: tumor suppressor p53-binding protein 1 [K20915]
  136844856: E3 SUMO-protein ligase NSE2 [K22756; EC 2.3.2.-]
  136853967: fidgetin-like protein 1 [K22766; EC 5.6.2.-]
  136845982: structural maintenance of chromosomes protein 5 [K22803]
  SMC6 (136831485): structural maintenance of chromosomes protein 6 [K22804]
  136839643: non-structural maintenance of chromosomes element 1 homolog isoform X1 [K22817; EC 2.3.2.27]
  136837970: non-structural maintenance of chromosomes element 3 [K22823]
  136849869: zinc finger SWIM domain-containing protein 7 [K25770]

Name of this pathway: Homologous recombination - Macrobrachium rosenbergii (giant freshwater prawn)
KEGG pathway mrj03440
Class: Genetic Information Processing > Replication and repair

Homologous recombination (HR) is essential for the accurate repair of DNA double-strand breaks (DSBs), potentially lethal lesions. HR takes place in the late S-G2 phase of the cell cycle and involves the generation of a single-stranded region of DNA, followed by strand invasion, formation of a Holliday junction, DNA synthesis using the intact strand as a template, branch migration and resolution. It is investigated that RecA/Rad51 family proteins play a central role. The breast cancer susceptibility protein Brca2 and the RecQ helicase BLM (Bloom syndrome mutated) are tumor suppressors that maintain genome integrity, at least in part, through HR.
